# Protein biosynthesis > ribosome biogenesis > rRNA biosynthesis > rRNA transcription > rDNA transcriptional regulator (MAS2)

Organism: Populus trichocarpa
Source: MapMan bin assignment (PLAZA 5.0)

Genes assigned to this bin (2):
- LOC7464684 (uncharacterized LOC7464684)
- LOC7480693 (uncharacterized LOC7480693)

Identifier: 17.1.1.1.3
Parent bin: Protein biosynthesis > ribosome biogenesis > rRNA biosynthesis > rRNA transcription
